A KEGG organism pathway
Organism: Oceanimonas pelagia (Prokaryotes > Bacteria > other Gammaproteobacteria > Oceanimonas)
Derived from the reference map by orthology, which does not show that the pathway is active here.

## Reaction sequence 1
Step 1: GTP => 2,5-Diamino-6-(5-phospho-D-ribosylamino)pyrimidin-4(3H)-one. GTP + 4 H2O <=> Formate + 2,5-Diamino-6-(5-phospho-D-ribosylamino)pyrimidin-4(3H)-one + 2 Orthophosphate (R00425, EC 3.5.4.25). Catalysed by GTP cyclohydrolase II: ribA (PU634_08945); 3,4-dihydroxy 2-butanone 4-phosphate synthase / GTP cyclohydrolase II: ribBA (PU634_11780).
Step 2: 2,5-Diamino-6-(5-phospho-D-ribosylamino)pyrimidin-4(3H)-one => 5-Amino-6-(5'-phosphoribosylamino)uracil. 2,5-Diamino-6-(5-phospho-D-ribosylamino)pyrimidin-4(3H)-one + H2O <=> 5-Amino-6-(5'-phosphoribosylamino)uracil + Ammonia (R03459, EC 3.5.4.26). Catalysed by diaminohydroxyphosphoribosylaminopyrimidine deaminase / 5-amino-6-(5-phosphoribosylamino)uracil reductase: ribD (PU634_11790).
Step 3: 5-Amino-6-(5'-phosphoribosylamino)uracil => 5-Amino-6-(5'-phospho-D-ribitylamino)uracil. 5-Amino-6-(5'-phospho-D-ribitylamino)uracil + NADP+ <=> 5-Amino-6-(5'-phosphoribosylamino)uracil + NADPH + H+ (R03458, EC 1.1.1.193). Catalysed by diaminohydroxyphosphoribosylaminopyrimidine deaminase / 5-amino-6-(5-phosphoribosylamino)uracil reductase: ribD.
Step 4: 5-Amino-6-(5'-phospho-D-ribitylamino)uracil => 5-Amino-6-(1-D-ribitylamino)uracil. 5-Amino-6-(5'-phospho-D-ribitylamino)uracil + H2O <=> 5-Amino-6-(1-D-ribitylamino)uracil + Orthophosphate (R07280, EC 3.1.3.104). Catalysed by FMN hydrolase / 5-amino-6-(5-phospho-D-ribitylamino)uracil phosphatase: PU634_16100.
Step 5: New starting compound: D-Ribulose 5-phosphate => L-3,4-Dihydroxybutan-2-one 4-phosphate. D-Ribulose 5-phosphate <=> L-3,4-Dihydroxybutan-2-one 4-phosphate + Formate (R07281, EC 4.1.99.12). Catalysed by 3,4-dihydroxy 2-butanone 4-phosphate synthase / GTP cyclohydrolase II: ribBA.
Step 6: 5-Amino-6-(1-D-ribitylamino)uracil + L-3,4-Dihydroxybutan-2-one 4-phosphate => 6,7-Dimethyl-8-(D-ribityl)lumazine. 5-Amino-6-(1-D-ribitylamino)uracil + L-3,4-Dihydroxybutan-2-one 4-phosphate <=> 6,7-Dimethyl-8-(D-ribityl)lumazine + 2 H2O + Orthophosphate (R04457, EC 2.5.1.78). Catalysed by 6,7-dimethyl-8-ribityllumazine synthase: ribE (PU634_11730).
Step 7: 6,7-Dimethyl-8-(D-ribityl)lumazine => Riboflavin. 2 6,7-Dimethyl-8-(D-ribityl)lumazine <=> Riboflavin + 5-Amino-6-(1-D-ribitylamino)uracil (R00066, EC 2.5.1.9). Catalysed by riboflavin synthase: PU634_11785, PU634_07345.
Step 8: Riboflavin => FMN. ATP + Riboflavin <=> ADP + FMN (R00549, EC 2.7.1.26). Catalysed by riboflavin kinase / FMN adenylyltransferase: ribF (PU634_13170).
Step 9: FMN => FAD. ATP + FMN <=> Diphosphate + FAD (R00161, EC 2.7.7.2). Catalysed by riboflavin kinase / FMN adenylyltransferase: ribF.

## Further reactions
- FMN => Riboflavin. FMN + H2O <=> Riboflavin + Orthophosphate (R00548, EC 3.1.3.102). Catalysed by FMN hydrolase / 5-amino-6-(5-phospho-D-ribitylamino)uracil phosphatase: PU634_16100.
- Riboflavin => Reduced riboflavin. Reduced riboflavin + NADP+ <=> Riboflavin + NADPH + H+ (R05707, EC 1.5.1.41). Catalysed by NAD(P)H-flavin reductase: fre (PU634_00100).
- FMN => Reduced FMN. Reduced FMN + NAD+ <=> FMN + NADH + H+ (R05705, EC 1.5.1.41). Catalysed by NAD(P)H-flavin reductase: fre.
- Reduced FMN => Dimethylbenzimidazole. Reduced FMN + Oxygen <=> Dimethylbenzimidazole + D-Erythrose 4-phosphate + H2O (R09083, EC 1.13.11.79). Catalysed by 5,6-dimethylbenzimidazole synthase: bluB (PU634_12510).
- Dimethylallyl phosphate + Reduced FMN => Prenylated FMNH2. Dimethylallyl phosphate + Reduced FMN <=> Prenylated FMNH2 + Orthophosphate (R11225, EC 2.5.1.129). Catalysed by flavin prenyltransferase: PU634_14255.
- FMN => Reduced FMN. Reduced FMN + NADP+ <=> FMN + NADPH + H+ (R05706, EC 1.5.1.38). Catalysed by FMN reductase (NADPH): nfsA (PU634_06630).
- Riboflavin => Reduced riboflavin. Reduced riboflavin + NAD+ <=> Riboflavin + NADH + H+ (R09750, EC 1.5.1.41). Catalysed by NAD(P)H-flavin reductase: fre.
- Dimethylallyl diphosphate => Dimethylallyl phosphate. Dimethylallyl diphosphate + H2O <=> Dimethylallyl phosphate + Orthophosphate (R12896, EC 3.6.1.-). Catalysed by ADP-ribose diphosphatase: nudF (PU634_01350); phosphatase NudJ: PU634_10205.
- Prenol => Dimethylallyl phosphate. Prenol + ATP <=> Dimethylallyl phosphate + ADP (R12897, EC 2.7.1.-). Catalysed by hydroxyethylthiazole kinase: thiM (PU634_15305).

Name of this pathway: Riboflavin metabolism - Oceanimonas pelagia
KEGG pathway ope00740
Class: Metabolism > Metabolism of cofactors and vitamins

## Modules complete in this genome
- Riboflavin biosynthesis, plants and bacteria, GTP => riboflavin/FMN/FAD (M00125)
